One subsystem of EMBL GEMs Tenacibaculum holothuriorum S2 2, a genome-scale metabolic model of Tenacibaculum holothuriorum S2 2: 3 reactions and 3 genes.
The model file names no subsystems; reactions are grouped by the subsystem or pathway that their identifiers have in BiGG, VMH, KEGG or MetaCyc, so a group may be only a fragment of its pathway.

1. L-alanine dehydrogenase, EC 1.4.1.1
   L-Alanine + H2O + NAD+ -> H+ + NADH + Ammonium + Pyruvate  (cytosol)
   Genes: WP_086029028.1 or WP_086030241.1

2. PUTA3, EC 1.2.1.88
   L-Glutamate 5-semialdehyde + H2O + NAD+ -> L-Glutamate + 2 H+ + NADH  (cytosol)
   Genes: WP_086028947.1

3. Phosphoserine:homoserine phosphotransferase
   L-Homoserine + O-Phospho-L-serine -> O-Phospho-L-homoserine + L-Serine  (cytosol)

Genes: WP_086029028.1, WP_086030241.1, WP_086028947.1

Subsystem: Amino Acid Metabolism